Pyruvate fermentation in Candidatus Pseudoramibacter fermentans

Class: Fermentation. Proteins placed by automatic annotation (unreviewed entries).

Sub-pathway: formate from pyruvate
Step 1 of 1: formate C-acetyltransferase (EC 2.3.1.54). Genes: pflB (FRC53_00550, A0A6L5GPC3)
  formate + acetyl-CoA = pyruvate + CoA [RHEA:11844]
